Cysteine and methionine metabolism - Luteibacter aegosomatissinici
KEGG pathway laeo00270
Organism: Luteibacter aegosomatissinici (Prokaryotes > Bacteria > other Gammaproteobacteria > Luteibacter)
The steps and any description are KEGG's general ones. This genome's genes are matched to them by orthology.
Only part of this genome's gene assignments is listed here.
Class: Metabolism > Amino acid metabolism

[Methionine degradation (module M00035, partly present)]
1) L-Methionine => S-Adenosyl-L-methionine. Orthophosphate + Diphosphate + S-Adenosyl-L-methionine <=> ATP + L-Methionine + H2O (R00177, EC 2.5.1.6). Catalysed by S-adenosylmethionine synthetase: metK (L2Y97_03270).
2) S-Adenosyl-L-methionine => S-Adenosyl-L-homocysteine. Reaction R04858.
3) S-Adenosyl-L-homocysteine => L-Homocysteine. S-Adenosyl-L-homocysteine + H2O <=> Adenosine + L-Homocysteine (R00192, EC 3.13.2.1). Catalysed by adenosylhomocysteinase: ahcY (L2Y97_03210).
4) L-Serine + L-Homocysteine => L-Cystathionine. L-Serine + L-Homocysteine <=> L-Cystathionine + H2O (R01290, EC 4.2.1.22). Catalysed by cystathionine beta-synthase: L2Y97_04260.

[Further reactions]
- S-Adenosyl-L-methionine => S-Adenosylmethioninamine. S-Adenosyl-L-methionine + H+ <=> S-Adenosylmethioninamine + CO2 (R00178, EC 4.1.1.50). Catalysed by S-adenosylmethionine decarboxylase: speD (L2Y97_02420).
- S-Adenosylmethioninamine => 5'-Methylthioadenosine. S-Adenosylmethioninamine + Putrescine <=> 5'-Methylthioadenosine + Spermidine (R01920, EC 2.5.1.16). Catalysed by spermidine synthase: speE (L2Y97_21115).
- 5'-Methylthioadenosine => S-Methyl-5-thio-D-ribose 1-phosphate. 5'-Methylthioadenosine + Orthophosphate <=> Adenine + S-Methyl-5-thio-D-ribose 1-phosphate (R01402, EC 2.4.2.28). Catalysed by purine-nucleoside/S-methyl-5'-thioadenosine phosphorylase / adenosine deaminase: pgeF (L2Y97_18150).
- S-Methyl-5-thio-D-ribose 1-phosphate <=> S-Methyl-5-thio-D-ribulose 1-phosphate (R04420, EC 5.3.1.23). Catalysed by methylthioribose-1-phosphate isomerase: mtnA (L2Y97_14365).
- 2,3-Diketo-5-methylthiopentyl-1-phosphate => 1,2-Dihydroxy-5-(methylthio)pent-1-en-3-one. 2,3-Diketo-5-methylthiopentyl-1-phosphate + H2O <=> 1,2-Dihydroxy-5-(methylthio)pent-1-en-3-one + Orthophosphate (R07395, EC 3.1.3.77). Catalysed by enolase-phosphatase E1: mtnC (L2Y97_11455).
- L-Aspartate => 4-Phospho-L-aspartate. ATP + L-Aspartate <=> ADP + 4-Phospho-L-aspartate (R00480, EC 2.7.2.4). Catalysed by bifunctional diaminopimelate decarboxylase / aspartate kinase: L2Y97_17615.
- O-Succinyl-L-homoserine => L-Cystathionine. O-Succinyl-L-homoserine + L-Cysteine <=> L-Cystathionine + Succinate (R03260, EC 2.5.1.48). Catalysed by cystathionine gamma-synthase: metB (L2Y97_17340).
- L-Homocysteine => L-Methionine. 5-Methyltetrahydrofolate + L-Homocysteine <=> Tetrahydrofolate + L-Methionine (R00946, EC 2.1.1.13). Catalysed by 5-methyltetrahydrofolate--homocysteine methyltransferase: metH (L2Y97_16090).
- L-Homocysteine => L-Methionine. 5-Methyltetrahydropteroyltri-L-glutamate + L-Homocysteine <=> Tetrahydropteroyltri-L-glutamate + L-Methionine (R04405, EC 2.1.1.14). Catalysed by 5-methyltetrahydropteroyltriglutamate--homocysteine methyltransferase: metE (L2Y97_03275).
- O-Acetyl-L-homoserine => L-Homocysteine. O-Acetyl-L-homoserine + Thiosulfate + Thioredoxin + H+ <=> L-Homocysteine + Sulfite + Thioredoxin disulfide + Acetate (R02026). Catalysed by cystathionine gamma-synthase: metB.
- O-Acetyl-L-homoserine => L-Cystathionine. O-Acetyl-L-homoserine + L-Cysteine <=> L-Cystathionine + Acetate (R03217, EC 2.5.1.48). Catalysed by cystathionine gamma-synthase: metB.
- O-Succinyl-L-homoserine => 2-Oxobutanoate. O-Succinyl-L-homoserine + H2O <=> 2-Oxobutanoate + Succinate + Ammonia (R00999, EC 2.5.1.48). Catalysed by cystathionine gamma-synthase: metB.
- 2-Oxobutanoate <=> (S)-2-Aminobutanoate. (S)-2-Aminobutanoate + 2-Oxoglutarate <=> 2-Oxobutanoate + L-Glutamate (R10991, EC 2.6.1.42). Catalysed by branched-chain amino acid aminotransferase: L2Y97_03190.
- (S)-2-Aminobutanoate => gamma-L-Glutamyl-L-2-aminobutyrate. ATP + L-Glutamate + (S)-2-Aminobutanoate <=> ADP + Orthophosphate + gamma-L-Glutamyl-L-2-aminobutyrate (R10993, EC 6.3.2.2). Catalysed by glutamate---cysteine ligase: L2Y97_01915.
- O-Succinyl-L-homoserine => L-Homocysteine. O-Succinyl-L-homoserine + Hydrogen sulfide <=> L-Homocysteine + Succinate (R01288, EC 2.5.1.48). Catalysed by cystathionine gamma-synthase: metB.
- O-Phospho-L-serine <=> 3-Phosphonooxypyruvate. O-Phospho-L-serine + 2-Oxoglutarate <=> 3-Phosphonooxypyruvate + L-Glutamate (R04173, EC 2.6.1.52). Catalysed by phosphoserine aminotransferase: serC (L2Y97_07105).
- 3-Phosphonooxypyruvate <=> 3-Phospho-D-glycerate. 3-Phospho-D-glycerate + NAD+ <=> 3-Phosphonooxypyruvate + NADH + H+ (R01513, EC 1.1.1.95). Catalysed by D-3-phosphoglycerate dehydrogenase / 2-oxoglutarate reductase: serA (L2Y97_06500).

[Modules complete in this genome]
- Methionine salvage pathway (M00034)
